Pathway: Inositol phosphate metabolism - Clostridium sporogenes
KEGG pathway cld00562
Organism: Clostridium sporogenes (Prokaryotes > Bacteria > Clostridia > Clostridium)
Derived from the reference map by orthology, which does not show that the pathway is active here.
Class: Metabolism > Carbohydrate metabolism

[Reactions]
- 1-Phosphatidyl-D-myo-inositol => Inositol 1-phosphate. 1-Phosphatidyl-D-myo-inositol + H2O <=> Inositol 1-phosphate + 1,2-Diacyl-sn-glycerol (R03332, EC 3.1.4.3). Catalysed by phospholipase C: CLSPO_c27100.
- Glycerone phosphate => D-Glyceraldehyde 3-phosphate. D-Glyceraldehyde 3-phosphate <=> Glycerone phosphate (R01015, EC 5.3.1.1). Catalysed by triosephosphate isomerase (TIM): tpiA (CLSPO_c02600).
